Amino Acid Metabolism in Marinospirillum celere DSM 18438
Subsystem of EMBL GEMs Marinospirillum celere DSM 18438, a genome-scale metabolic model of Marinospirillum celere DSM 18438. It holds 5 reactions and 5 genes.
The model file names no subsystems; reactions are grouped by the subsystem or pathway that their identifiers have in BiGG, VMH, KEGG or MetaCyc, so a group may be only a fragment of its pathway.

1. Carboxyspermidine dehydrogenase, EC 1.5.1.43
   L-Aspartate 4-semialdehyde + H+ + NADPH + Putrescine → H2O + NADP+ + Carboxyspermidine  (cytosol)
   Genes: WP_091960294.1

2. Carboxynorspermidine decarboxylase, EC 4.1.1.96
   H+ + Carboxyspermidine → CO2 + Spermidine  (cytosol)
   Genes: WP_091960289.1

3. PUTA3, EC 1.2.1.88
   L-Glutamate 5-semialdehyde + H2O + NAD+ → L-Glutamate + 2 H+ + NADH  (cytosol)
   Genes: WP_091963137.1

4. Ornithine transacetylase, EC 2.3.1.35
   N2-Acetyl-L-ornithine + L-Glutamate ⇌ N-Acetyl-L-glutamate + Ornithine  (cytosol)
   Genes: WP_091960913.1

5. Phosphoserine:homoserine phosphotransferase
   L-Homoserine + O-Phospho-L-serine → O-Phospho-L-homoserine + L-Serine  (cytosol)
   Genes: WP_091960337.1